L-cysteine biosynthesis in endosymbiont of Tevnia jerichonana (vent Tica)

Class: Amino-acid biosynthesis. Proteins placed by automatic annotation (unreviewed entries).

Sub-pathway: L-cysteine from L-serine
Step 2 of 2: cysteine synthase (EC 2.5.1.47). Genes: cysM (TevJSym_ah00440, G2FE95)
  O-acetyl-L-serine + hydrogen sulfide = L-cysteine + acetate [RHEA:14829]
